RNA processing > RNA splicing > U6-associated LSm accessory ribonucleoprotein complex > LSm6 component
Chondrus crispus, MapMan bin assignment (Mercator4 X4, Ensembl Plants 39)

Identifier: 16.4.3.6
Parent bin: RNA processing > RNA splicing > U6-associated LSm accessory ribonucleoprotein complex

Genes assigned to this bin (1):
- CHC_T00010084001 (Sm-like protein, LSm6)
